Type II secretion/Type IV pili in Desulfopila IMCC35008

Genome GCF_010646885.2 (Thermodesulfobacteriota); 16 of 27 orthologous groups present.

- FimT, Type IV pilus assembly protein FimT or FimU (COG4970): GA520_RS09475 (WP_163336840.1, 183 aa), GA520_RS09505 (WP_163336834.1, 181 aa), GA520_RS14355 (WP_163338230.1, 183 aa)
- GspC, Type II secretion system/type IV pili GspC/PulC/PilP protein, contains PDZ domain (COG3031): GA520_RS14320 (WP_163338237.1, 262 aa)
- GspD, Type II/type III secretion systems/type IV pilus secretin GspD/PulD/PilQ/YscC/InvG/EscC/HrcC,GspD/ SctC family (COG1450): GA520_RS14315 (WP_163338238.1, 763 aa), GA520_RS18355 (WP_163337870.1, 582 aa)
- GspE, Type II secretion system/type IV pilus assembly ATPase GspE/PulE/PilB (COG2804): GA520_RS00675 (WP_163337103.1, 271 aa), GA520_RS01595 (WP_163337275.1, 782 aa), GA520_RS10845 (WP_163336591.1, 746 aa), GA520_RS13555 (WP_163338379.1, 750 aa), GA520_RS13760 (WP_163338338.1, 625 aa), GA520_RS14310 (WP_163338239.1, 562 aa), GA520_RS24925 (WP_163336115.1, 600 aa)
- GspF, Type II secretion system/type IV pilus membrane platform protein GspF/PulF/PilC (COG1459): GA520_RS04765 (WP_163339693.1, 401 aa), GA520_RS14370 (WP_163338227.1, 407 aa)
- GspL, Type II secretion system/type IV pilus alignment protein GspL/PulL/PilM (COG4972): GA520_RS18330 (WP_163337865.1, 352 aa)
- GspM, Type II secretion system/type IV pilus alignment protein GspM/PulM/PilN (COG3166): GA520_RS18335 (WP_163337866.1, 192 aa)
- GspO, Type II secretion system/type IV prepilin peptidase GspO/PulO/PilD (COG1989): GA520_RS14690 (WP_163340159.1, 264 aa)
- GspO, Type II secretion system/type IV prepilin peptidase GspO/PulO/PilD (COG2165): GA520_RS09480 (WP_163336839.1, 226 aa), GA520_RS14360 (WP_163338229.1, 154 aa)
- PulJ, Type II secretion system protein PulJ/XcpW (COG4795): GA520_RS14345 (WP_163338232.1, 238 aa)
- PilO, Type II secretion system/type IV pilus alignment protein PilO (COG3167): GA520_RS14330 (WP_163338235.1, 194 aa), GA520_RS18340 (WP_163337867.1, 206 aa)
- PilF, Type IV pilus assembly pilotin PilF, contains TPR repeats (COG3063): GA520_RS00625 (WP_163337097.1, 758 aa), GA520_RS07750 (WP_163340916.1, 718 aa), GA520_RS10610 (WP_163336632.1, 405 aa), GA520_RS20050 (WP_163337365.1, 339 aa)
- PilT, Type IV pilus retraction ATPase PilT/PilU (COG2805): GA520_RS07760 (WP_163340919.1, 360 aa), GA520_RS17640 (WP_163337739.1, 390 aa)
- PilV, Type IV pilus minor pilin/pseudopilin PilV (COG4967): GA520_RS09485 (WP_163336838.1, 154 aa), GA520_RS09515 (WP_163336832.1, 189 aa)
- PilW, Type IV pilus minor pilin/pseudopilin PilW (COG4966): GA520_RS09510 (WP_163336833.1, 226 aa)
- PilY1, Type IV pilus tip-associated adhesin PilY1 (COG3419): GA520_RS09495 (WP_163336836.1, 2738 aa), GA520_RS09525 (WP_163336830.1, 1941 aa)
Not found in this genome: EpsS (COG6003), GspN (COG6001), GspS (COG6002), ComE (COG4796), FimV (COG3170), PilA (COG4969), PilE (COG4968), PilJ (COG6004), PilX (COG4726), PilX2 (COG6006), PilY2 (COG6005)
